One subsystem of EMBL GEMs Thermus arciformis CGMCC 1 6992, a genome-scale metabolic model of Thermus arciformis CGMCC 1 6992: 5 reactions and 3 genes.
The model file names no subsystems; reactions are grouped by the subsystem or pathway that their identifiers have in BiGG, VMH, KEGG or MetaCyc, so a group may be only a fragment of its pathway.

1. FORAMD, EC 3.5.1.49
   H2O + Formamide -> Formate + Ammonium  (cytosol)
   Genes: WP_093007938.1

2. Glyoxalate carboligase, EC 4.1.1.47
   2 Glyoxylate + H+ -> CO2 + 2 Hydroxy 3 oxopropanoate  (cytosol)

3. 2 hydroxy 3 oxopropionate reductase  NAD, EC 1.1.1, 1.1.1.60
   (R)-Glycerate + Nicotinamide adenine dinucleotide <-> H+ + Nicotinamide adenine dinucleotide - reduced + 2 Hydroxy 3 oxopropanoate  (cytosol)
   Genes: WP_093007119.1

4. Methyl cis aconitase
   2-Methylcitrate <-> Methylisocitrate  (cytosol)

5. Maltodextrin glucosidase  dextrin
   2 H2O + Dextrin -> 2 D-Glucose  (cytosol)
   Genes: WP_093006020.1

Subsystem: Carbohydrates and related molecules